Organism: Allium sativum
Source: MapMan bin assignment (PLAZA 5.0)

Genes assigned to this bin (1):
- Asa7G04023

MapMan bin: Protein homeostasis > ubiquitin-proteasome system > ubiquitin-fold protein deconjugation > ubiquitin deconjugation > UBP deubiquitinase activities > deubiquitinase (UBP22)
Identifier: 19.2.3.1.1.7
Parent bin: Protein homeostasis > ubiquitin-proteasome system > ubiquitin-fold protein deconjugation > ubiquitin deconjugation > UBP deubiquitinase activities
